# Phenylalanine, tyrosine and tryptophan biosynthesis - Parabacteroides distasonis
KEGG pathway pdi00400
Organism: Parabacteroides distasonis (Prokaryotes > Bacteria > Bacteroidota > Parabacteroides)
Derived from the reference map by orthology, which does not show that the pathway is active here.
Class: Metabolism > Amino acid metabolism

## Tryptophan biosynthesis, chorismate => tryptophan (module M00023, complete in this genome)
(1) Chorismate => Anthranilate. Chorismate + Ammonia <=> Anthranilate + Pyruvate + H2O (R00985, EC 4.1.3.27). Catalysed by anthranilate synthase component I: BDI_0591; anthranilate synthase component II: BDI_0590. Alternatively: Chorismate + L-Glutamine <=> Anthranilate + Pyruvate + L-Glutamate (R00986, EC 4.1.3.27). Catalysed by anthranilate synthase component I: BDI_0591; anthranilate synthase component II: BDI_0590.
(2) Anthranilate <=> N-(5-Phospho-D-ribosyl)anthranilate. N-(5-Phospho-D-ribosyl)anthranilate + Diphosphate <=> Anthranilate + 5-Phospho-alpha-D-ribose 1-diphosphate (R01073, EC 2.4.2.18). Catalysed by anthranilate phosphoribosyltransferase: BDI_0589.
(3) N-(5-Phospho-D-ribosyl)anthranilate <=> 1-(2-Carboxyphenylamino)-1-deoxy-D-ribulose 5-phosphate (R03509, EC 5.3.1.24). Catalysed by phosphoribosylanthranilate isomerase: BDI_0587.
(4) 1-(2-Carboxyphenylamino)-1-deoxy-D-ribulose 5-phosphate <=> Indoleglycerol phosphate. 1-(2-Carboxyphenylamino)-1-deoxy-D-ribulose 5-phosphate <=> Indoleglycerol phosphate + CO2 + H2O (R03508, EC 4.1.1.48). Catalysed by indole-3-glycerol phosphate synthase: BDI_0588.
(5) Indoleglycerol phosphate <=> L-Tryptophan. L-Serine + Indoleglycerol phosphate <=> L-Tryptophan + D-Glyceraldehyde 3-phosphate + H2O (R02722, EC 4.2.1.20). Catalysed by tryptophan synthase alpha chain: BDI_0586; tryptophan synthase beta chain: BDI_0592; tryptophan synthase beta chain: BDI_3266.

## Shikimate pathway, phosphoenolpyruvate + erythrose-4P => chorismate (module M00022, partly present)
(1) Phosphoenolpyruvate + D-Erythrose 4-phosphate => 2-Dehydro-3-deoxy-D-arabino-heptonate 7-phosphate. Reaction R01826. No gene is listed for this step.
(2) 2-Dehydro-3-deoxy-D-arabino-heptonate 7-phosphate => 3-Dehydroquinate. 2-Dehydro-3-deoxy-D-arabino-heptonate 7-phosphate <=> 3-Dehydroquinate + Orthophosphate (R03083, EC 4.2.3.4). Catalysed by 3-dehydroquinate synthase: BDI_2542.
(3) 3-Dehydroquinate <=> 3-Dehydroshikimate. 3-Dehydroquinate <=> 3-Dehydroshikimate + H2O (R03084, EC 4.2.1.10). Catalysed by 3-dehydroquinate dehydratase II: BDI_3301.
(4) 3-Dehydroshikimate <=> Shikimate. Reaction R02413. No gene is listed for this step.
(5) Shikimate => Shikimate 3-phosphate. ATP + Shikimate <=> ADP + Shikimate 3-phosphate (R02412, EC 2.7.1.71). Catalysed by shikimate kinase: BDI_2809.
(6) Shikimate 3-phosphate <=> 5-O-(1-Carboxyvinyl)-3-phosphoshikimate. Phosphoenolpyruvate + Shikimate 3-phosphate <=> Orthophosphate + 5-O-(1-Carboxyvinyl)-3-phosphoshikimate (R03460, EC 2.5.1.19). Catalysed by 3-phosphoshikimate 1-carboxyvinyltransferase: BDI_3146.
(7) 5-O-(1-Carboxyvinyl)-3-phosphoshikimate => Chorismate. 5-O-(1-Carboxyvinyl)-3-phosphoshikimate <=> Chorismate + Orthophosphate (R01714, EC 4.2.3.5). Catalysed by chorismate synthase: BDI_2082.

## Phenylalanine biosynthesis, chorismate => phenylpyruvate => phenylalanine (module M00024, partly present)
(1) Chorismate <=> Prephenate (R01715, EC 5.4.99.5). Catalysed by chorismate mutase: BDI_1379.
(2) Prephenate => Phenylpyruvate. Prephenate <=> Phenylpyruvate + H2O + CO2 (R01373, EC 4.2.1.51). Catalysed by prephenate dehydratase: BDI_1377.
(3) Phenylpyruvate <=> L-Phenylalanine. L-Phenylalanine + 2-Oxoglutarate <=> Phenylpyruvate + L-Glutamate (R00694, EC 2.6.1.1, 2.6.1.9). Catalysed by aspartate aminotransferase: BDI_2026, BDI_3491; histidinol-phosphate aminotransferase: BDI_0968.

## Tyrosine biosynthesis, chorismate => HPP => tyrosine (module M00025, partly present)
(1) Chorismate <=> Prephenate. Reaction R01715 (BDI_1379), as in step 1 of module M00024.
(2) Prephenate <=> 3-(4-Hydroxyphenyl)pyruvate. Prephenate + NAD+ <=> 3-(4-Hydroxyphenyl)pyruvate + CO2 + NADH + H+ (R01728, EC 1.3.1.12). Catalysed by prephenate dehydrogenase: BDI_1380.
(3) 3-(4-Hydroxyphenyl)pyruvate <=> L-Tyrosine. L-Tyrosine + 2-Oxoglutarate <=> 3-(4-Hydroxyphenyl)pyruvate + L-Glutamate (R00734, EC 2.6.1.1, 2.6.1.9). Catalysed by aspartate aminotransferase: BDI_2026, BDI_3491; histidinol-phosphate aminotransferase: BDI_0968.

## Further reactions
- L-Arogenate => L-Phenylalanine. L-Arogenate <=> L-Phenylalanine + H2O + CO2 (R00691, EC 4.2.1.51). Catalysed by prephenate dehydratase: BDI_1377.
- Indoleglycerol phosphate <=> Indole. Indoleglycerol phosphate <=> Indole + D-Glyceraldehyde 3-phosphate (R02340, EC 4.2.1.20). Catalysed by tryptophan synthase alpha chain: BDI_0586; tryptophan synthase beta chain: BDI_0592; tryptophan synthase beta chain: BDI_3266.
- Indole => L-Tryptophan. L-Serine + Indole <=> L-Tryptophan + H2O (R00674, EC 4.2.1.20). Catalysed by tryptophan synthase alpha chain: BDI_0586; tryptophan synthase beta chain: BDI_0592; tryptophan synthase beta chain: BDI_3266.

## Compounds on the reference map, across all species
Phosphoenolpyruvate; L-Tryptophan; L-Phenylalanine; L-Tyrosine; Anthranilate; 5-Phospho-alpha-D-ribose 1-diphosphate; Phenylpyruvate; 3,4-Dihydroxybenzoate; Chorismate; Prephenate; D-Erythrose 4-phosphate; Quinate; D-Fructose 1,6-bisphosphate; L-Aspartate 4-semialdehyde; Indole; Shikimate; 3-Hydroxybenzoate; L-Arogenate; 3-Dehydroquinate; D-Fructose 1-phosphate; 3-(4-Hydroxyphenyl)pyruvate; 5-O-(1-Carboxyvinyl)-3-phosphoshikimate; 1-(2-Carboxyphenylamino)-1-deoxy-D-ribulose 5-phosphate; 3-Dehydroshikimate; Shikimate 3-phosphate; Indoleglycerol phosphate; N-(5-Phospho-D-ribosyl)anthranilate; 2-Dehydro-3-deoxy-D-arabino-heptonate 7-phosphate; 6-Deoxy-5-ketofructose 1-phosphate; 2-Amino-3,7-dideoxy-D-threo-hept-6-ulosonic acid; L-Homophenylalanine; 2-Oxo-4-phenylbutyric acid; 2-Benzylmalic acid; 3-Benzylmalic acid; (4R,5R)-4,5-Dihydroxycyclohexa-1(6),2-diene-1-carboxylate

## Modules complete in this genome
- Tryptophan biosynthesis, chorismate => tryptophan (M00023)

## Related pathways
- Glycolysis / Gluconeogenesis; Pentose phosphate pathway; Ubiquinone and other terpenoid-quinone biosynthesis; Tyrosine metabolism; Phenylalanine metabolism; Benzoate degradation; Tryptophan metabolism; Carbon fixation by Calvin cycle; Folate biosynthesis
